A KEGG organism pathway
Organism: Lonsdalea britannica (Prokaryotes > Bacteria > Enterobacteria > Lonsdalea)
Derived from the reference map by orthology, which does not show that the pathway is active here.

Interactions and regulation (reference wiring, genes placed by orthology)
  Key: -> activation, -| inhibition, => induced expression, =| repressed expression, --- binding, -+- dissociation, ..> indirect effect, -/- lost interaction, ... state change.
  CKQ53_05035 [qseC] -> CKQ53_05030 [qseB]; CKQ53_10485 [kdpE]; CKQ53_17835 [glrR] (phosphorylation)
  CKQ53_05030 [qseB] => CKQ53_11800 [flhD]; CKQ53_11805 [flhC]
  CKQ53_17845 [glrK] -> CKQ53_17835 [glrR] (phosphorylation)
  CKQ53_01085 [luxS] is linked to R-THMF (relation type not given)
  CKQ53_03665 [crp] => CKQ53_07655 [zur]

Genes
  CKQ53_01085: S-ribosylhomocysteine lyase [K07173; EC 4.4.1.21]
  CKQ53_03015: RNA chaperone Hfq [K03666]
  CKQ53_14110: anthranilate synthase component 1 [K01657; EC 4.1.3.27]
  CKQ53_14115: anthranilate synthase component II [K01658; EC 4.1.3.27]
  CKQ53_07415: alpha/beta hydrolase [K18100; EC 2.4.1.-]
  CKQ53_07420: glycosyltransferase [K18101; EC 2.4.1.-]
  CKQ53_00975: 3-deoxy-7-phosphoheptulonate synthase [K01626; EC 2.5.1.54]
  CKQ53_10660: 3-deoxy-7-phosphoheptulonate synthase [K01626; EC 2.5.1.54]
  CKQ53_12460: 3-deoxy-7-phosphoheptulonate synthase [K01626; EC 2.5.1.54]
  CKQ53_05035: two-component system sensor histidine kinase QseC [K07645; EC 2.7.13.3]
  CKQ53_05030: two-component system response regulator QseB [K07666]
  CKQ53_17845: sensor histidine kinase [K07711; EC 2.7.13.3]
  CKQ53_17835: two-component system response regulator GlrR [K07715]
  CKQ53_11800: flagellar transcriptional regulator FlhD [K02403]
  CKQ53_11805: flagellar transcriptional regulator FlhC [K02402]
  CKQ53_10485: two-component system response regulator KdpE [K07667]
  CKQ53_05985: signal peptide prediction [K02055]
  CKQ53_11630: spermidine/putrescine ABC transporter substrate-binding protein [K02055]
  CKQ53_13475: spermidine/putrescine ABC transporter substrate-binding protein [K02055]
  CKQ53_14040: ABC transporter substrate-binding protein [K02055]
  CKQ53_11645: spermidine/putrescine ABC transporter permease [K02053]
  CKQ53_13485: polyamine ABC transporter permease [K02053]
  CKQ53_14025: ABC transporter permease [K02053]
  CKQ53_11640: spermidine/putrescine ABC transporter permease [K02054]
  CKQ53_13480: polyamine ABC transporter substrate-binding protein [K02054]
  CKQ53_14030: ABC transporter permease [K02054]
  CKQ53_11635: ABC transporter ATP-binding protein [K02052]
  CKQ53_13455: ABC transporter ATP-binding protein [K02052]
  CKQ53_14020: ABC transporter ATP-binding protein [K02052]
  CKQ53_02595: branched-chain amino acid ABC transporter substrate-binding protein [K01999]
  CKQ53_04600: branched-chain amino acid ABC transporter substrate-binding protein [K01999]
  CKQ53_07385: ABC transporter substrate-binding protein [K01999]
  CKQ53_02590: branched-chain amino acid ABC transporter permease [K01997]
  CKQ53_04595: high-affinity branched-chain amino acid ABC transporter permease LivH [K01997]
  CKQ53_07380: branched-chain amino acid ABC transporter permease [K01997]
  CKQ53_02585: branched-chain amino acid ABC transporter permease [K01998]
  livM (CKQ53_04590): high-affinity branched-chain amino acid ABC transporter permease LivM [K01998]
  CKQ53_07375: branched-chain amino acid ABC transporter permease [K01998]
  livG (CKQ53_04585): ABC transporter ATP-binding protein [K01995]
  CKQ53_07370: ABC transporter ATP-binding protein [K01995]
  CKQ53_02575: ABC transporter ATP-binding protein [K01996]
  livF (CKQ53_04580): high-affinity branched-chain amino acid ABC transporter ATP-binding protein LivF [K01996]
  CKQ53_07365: ABC transporter ATP-binding protein [K01996]
  CKQ53_17820: pectate lyase [K01728; EC 4.2.2.2]
  CKQ53_17825: pectate lyase [K01728; EC 4.2.2.2]
  CKQ53_00760: AMP-dependent synthetase [K01897; EC 6.2.1.3]
  CKQ53_14425: long-chain-fatty-acid--CoA ligase FadD [K01897; EC 6.2.1.3]
  CKQ53_15950: acetyl-CoA synthetase [K01897; EC 6.2.1.3]
  CKQ53_03665: cAMP-activated global transcriptional regulator CRP [K10914]
  CKQ53_07655: transcriptional regulator Zur [K09823]
  ribA (CKQ53_12800): GTP cyclohydrolase II [K01497; EC 3.5.4.25]
  ribD (CKQ53_09580): riboflavin biosynthesis protein RibD [K11752; EC 3.5.4.26, 1.1.1.193]
  CKQ53_16320: hypothetical protein [K09936]
  CKQ53_11065: multidrug transporter [K18139]
  CKQ53_13315: peptide ABC transporter substrate-binding protein [K15580]
  CKQ53_14210: oligopeptide ABC transporter substrate-binding protein OppA [K15580]
  oppB (CKQ53_14205): oligopeptide ABC transporter permease OppB [K15581]
  CKQ53_14200: oligopeptide ABC transporter permease OppC [K15582]
  oppD (CKQ53_14195): ABC transporter ATP-binding protein [K15583]
  CKQ53_14190: ABC transporter ATP-binding protein [K10823]
  CKQ53_01985: ABC transporter substrate-binding protein [K02035]
  CKQ53_06950: ABC transporter substrate-binding protein [K02035]
  CKQ53_07470: ABC transporter substrate-binding protein [K02035]
  CKQ53_11300: peptide ABC transporter substrate-binding protein [K02035]
  CKQ53_11700: ABC transporter substrate-binding protein [K02035]
  CKQ53_13425: ABC transporter substrate-binding protein [K02035]
  CKQ53_14350: ABC transporter substrate-binding protein [K02035]
  CKQ53_16105: ABC transporter substrate-binding protein [K02035]
  CKQ53_17330: ABC transporter substrate-binding protein [K02035]
  CKQ53_01980: ABC transporter permease [K02033]
  CKQ53_06955: ABC transporter permease [K02033]
  CKQ53_07475: ABC transporter permease [K02033]
  CKQ53_11295: ABC transporter permease [K02033]
  CKQ53_11680: ABC transporter permease [K02033]
  CKQ53_13405: ABC transporter permease [K02033]
  CKQ53_14355: ABC transporter permease [K02033]
  CKQ53_16100: ABC transporter permease [K02033]
  CKQ53_17325: ABC transporter permease [K02033]
  CKQ53_01975: ABC transporter permease [K02034]
  CKQ53_06960: ABC transporter permease [K02034]
  CKQ53_07480: ABC transporter permease [K02034]
  CKQ53_11290: ABC transporter permease [K02034]
  CKQ53_11685: ABC transporter permease [K02034]
  CKQ53_13410: peptide ABC transporter permease [K02034]
  CKQ53_16095: ABC transporter permease [K02034]
  CKQ53_17320: ABC transporter permease [K02034]
  dppD (CKQ53_01965): ABC transporter ATP-binding protein [K02031]
  CKQ53_06965: ABC transporter ATP-binding protein [K02031]
  CKQ53_07485: microcin ABC transporter ATP-binding protein [K02031]
  CKQ53_11285: ABC transporter ATP-binding protein [K02031]
  CKQ53_11690: ABC transporter ATP-binding protein [K02031]
  CKQ53_13415: peptide ABC transporter ATP-binding protein [K02031]
  CKQ53_14340: dipeptide/oligopeptide/nickel ABC transporter ATP-binding protein [K02031]
  CKQ53_16085: ABC transporter ATP-binding protein [K02031]
  CKQ53_17315: ABC transporter ATP-binding protein [K02031]
  CKQ53_01970: dipeptide/oligopeptide/nickel ABC transporter ATP-binding protein [K02032]
  CKQ53_17310: ABC transporter ATP-binding protein [K02032]
  CKQ53_05330: membrane protein insertase YidC [K03217]
  CKQ53_06170: preprotein translocase subunit SecE [K03073]
  CKQ53_07910: preprotein translocase subunit SecG [K03075]
  CKQ53_03430: preprotein translocase subunit SecY [K03076]
  CKQ53_09550: preprotein translocase subunit YajC [K03210]
  CKQ53_02390: preprotein translocase subunit SecA [K03070; EC 7.4.2.8]
  CKQ53_04625: signal recognition particle-docking protein FtsY [K03110]
  CKQ53_05930: protein-export chaperone SecB [K03071]
  CKQ53_01075: signal recognition particle protein [K03106; EC 3.6.5.4]

Name of this pathway: Quorum sensing - Lonsdalea britannica
KEGG pathway lbq02024
Class: Cellular Processes > Cellular community - prokaryotes
